A KEGG organism pathway
Organism: Alexandromys fortis (reed vole) (Eukaryotes > Animals > Mammals > Rodents)
Genes are placed on KEGG's reference pathway by orthology. The organism may not use every step.

## Interactions and regulation (reference wiring, genes placed by orthology)
Stk11 activates Prkaa2/Prkaa1.
Prkaa2/Prkaa1 activates the complex of Tsc2 + Tsc1.
The complex of Tsc2 + Tsc1 inhibits Rheb.
Rheb activates the complex of Rptor + Mtor + Mlst8.
The complex of Rptor + Mtor + Mlst8 inhibits Eif4ebp1/126494804 [EIF4EBP1] by phosphorylation.
Eif4ebp1/126494804 [EIF4EBP1] inhibits Eif4e group (Eif4e, Eif4e2, Eif4e1b, 126503473 [EIF4E], 126508708 [EIF4E]).
AMP activates Prkaa2/Prkaa1.
Ddit4 indirectly activates the complex of Tsc2 + Tsc1.
Mtor activates Rps6kb1/Rps6kb2 by phosphorylation.
Rps6kb1/Rps6kb2 activates Eif4b/126486554 [EIF4B]/126488447 [EIF4B] and Rps6/126512304 [RP-S6e] by phosphorylation.
Egf group (Egf, Tgfa, Ereg, Areg, Fgf1, Fgf2, Fgf6, Fgf22, Fgf16, Fgf7, Fgf4, Fgf18, Fgf3, Fgf20, Fgf8, Fgf5, Fgf9, Fgf10, Fgf19, Fgf21, Fgf23, Ngf, Bdnf, Ntf3, Ntf4, Ins, Igf1, Igf2, Pdgfa, Pdgfb, Pdgfd, Pdgfc, Csf1, Kitlg, Flt3lg, Vegfa, Vegfb, Pgf, Vegfc, Vegfd, Hgf, Angpt1, Angpt2, Angpt4, Efna2, Efna5, Efna1, Gdnf, Nrtn, Artn, Pspn, 126495878 [FGF], 126514804 [NTF3], 126486539 [EFNA], 126513287 [NRTN]) activates Egfr group (Egfr, Erbb2, Erbb3, Erbb4, Fgfr1, Fgfr2, Fgfr3, Fgfr4, Ngfr, Ntrk1, Ntrk2, Insr, Igf1r, Pdgfra, Pdgfrb, Csf1r, Kit, Flt3, Flt1, Flt4, Kdr, Met, Tek, Epha2, Ret).
Egfr group activates Grb2 and Irs1.
Grb2 activates Sos2/Sos1.
Sos2/Sos1 activates Hras/Kras/Nras.
Hras/Kras/Nras activates Raf1 and Pik3ca group (Pik3ca, Pik3cb, Pik3cd, Pik3r2, Pik3r3, Pik3r1).
Raf1 activates Map2k1/Map2k2 by phosphorylation.
Map2k1/Map2k2 activates Mapk1/Mapk3 by phosphorylation.
Pik3ca group activates Phosphatidylinositol-3,4,5-trisphosphate.
Phosphatidylinositol-3,4,5-trisphosphate activates Pdpk1 and Akt2/Akt3/Akt1.
Pdpk1 activates Rps6kb1/Rps6kb2, Prkca, Pkn1/Pkn2/Pkn3, Sgk2/Sgk3/126511965 [SGK1] and Akt2/Akt3/Akt1 by phosphorylation.
Akt2/Akt3/Akt1 activates Nos3, Creb1 group (Creb1, Atf2, Atf4, Creb3l4, Creb3l3, Creb3l1, Creb3l2, Creb3, Creb5, Atf6b), Ikbkg/Chuk/Ikbkb and Mdm2 by phosphorylation.
Akt2/Akt3/Akt1 inhibits Raf1, Gsk3b, Cdkn1a, Cdkn1b, Foxo3, Bad, Casp9, the complex of Tsc2 + Tsc1 and Nr4a1 by phosphorylation.
Akt2/Akt3/Akt1 is linked to Brca1 (relation type not given).
Gsk3b inhibits Gys1/Gys2, Myc and Ccnd1 by phosphorylation.
Cdkn1b inhibits the complex of Cdk2/Cdk4/Cdk6 + Ccnd1 group (Ccnd1, Ccnd2, Ccnd3, Ccne1, Ccne2).
Cdkn1a inhibits the complex of Cdk2/Cdk4/Cdk6 + Ccnd1 group.
Bad inhibits Bcl2l1 and Bcl2.
Foxo3 induces expression of Cdkn1b, Rbl2, Pck2/Pck1, G6pc2/G6pc3/G6pc1, Faslg and Bcl2l11.
Nr4a1 inhibits Rxra and Bcl2.
Ikbkg/Chuk/Ikbkb indirectly activates Nfkb1/Rela.
Nfkb1/Rela induces expression of Bcl2l1 and Myb.
Creb1 group induces expression of Bcl2 and Mcl1.
Mdm2 inhibits Tp53.
Irs1 activates Pik3ca group.
Tlr2/Tlr4 activates Rac1.
Rac1 activates Pik3ca group.
Ppp2cb group (Ppp2cb, Ppp2ca, Ppp2r1b, Ppp2r2a, Ppp2r2d, Ppp2r2c, Ppp2r2b, Ppp2r3b, Ppp2r3c, Ppp2r3a, Ppp2r5d, Ppp2r5b, Ppp2r5a, Ppp2r5e, Ppp2r5c, 126494768 [PPP2R1], 126503888 [PPP2R2]) inhibits Akt2/Akt3/Akt1 by dephosphorylation.
Gh1 group (Gh1, Prl, Osm, Il2, Il6, Il4, Il7, Ifnb1, Epo, Csf3, 126501649 [PRL], 126501733 [PRL], 126501734 [PRL], 126510709 [IFNA], 126510710 [IFNA], 126510711 [IFNA], 126510712 [IFNA], 126510718 [IFNA], 126510725 [IFNA], 126510729 [IFNA], 126510739 [IFNA], 126510740 [IFNA]) activates the complex of Ghr group (Ghr, Prlr, Osmr, Il2ra, Il2rb, Il2rg, Il3ra, Il6r, Il4r, Il7r, Ifnar1, Ifnar2, Epor, Csf3r) + Jak1/Jak2/Jak3.
The complex of Cd19 + Pik3ap1 activates Pik3ca group.
Syk activates Cd19 by phosphorylation.
Jak1/Jak2/Jak3 activates Pik3ca group.
Them4 inhibits Akt2/Akt3/Akt1.
Vwf group (Vwf, Thbs1, Thbs3, Comp, Thbs2, Thbs4, Lamc1, Lamb1, Lama2, Lama1, Fn1, Col1a2, Col1a1, Col2a1, Col4a5, Col4a6, Col4a2, Col4a1, Col4a3, Col4a4, Col6a2, Col6a6, Col6a5, Col6a1, Col6a3, Col9a1, Col9a3, Col9a2, Lama5, Lama3, Lama4, Lamb2, Lamb3, Lamc2, Lamc3, Chad, Reln, Spp1, Vtn, Tnc, Tnxb, Tnr, Tnn, Ibsp, 126499892 [COL6A]) activates the complex of Itga2b group (Itga2b, Itga1, Itga2, Itga3, Itga4, Itga5, Itga6, Itgav, Itga7, Itga8, Itga9, Itga10, Itga11) + Itgb1 group (Itgb1, Itgb3, Itgb4, Itgb5, Itgb6, Itgb7, Itgb8) + Ptk2.
Ptk2 activates Pik3ca group.
The complex of Hsp90ab1/Hsp90aa1/Hsp90b1 + Cdc37 activates Akt2/Akt3/Akt1.
Crtc2 activates Akt2/Akt3/Akt1 by phosphorylation.
Phlpp1/Phlpp2 inhibits Akt2/Akt3/Akt1 by dephosphorylation.
Tcl1a/Mtcp1 activates Akt2/Akt3/Akt1.
Ywhaq group (Ywhaq, Ywhab, Ywhaz, Ywhae, Ywhag, Ywhah, 126500949 [YWHAB_Q_Z]) inhibits Foxo3 and Bad.
The complex of Gnb1 group (Gnb1, Gnb2, Gnb3, Gnb4, Gnb5, Gng2, Gng3, Gng4, Gng5, Gng7, Gng8, Gng10, Gng11, Gng12, Gng13, Gngt1, Gngt2, 126507651 [GNG2], 126515642 [GNG2], 126487356 [GNG5], 126489684 [GNG5], 126489890 [GNG5], 126499229 [GNG5], 126505515 [GNG5]) + F2r group (F2r, Chrm1, Chrm2, Lpar1, Lpar2, Lpar3, Lpar4, Lpar5) activates Pik3cg/Pik3r5/Pik3r6.
Pik3cg/Pik3r5/Pik3r6 activates Phosphatidylinositol-3,4,5-trisphosphate.

## Genes
Thbs3 (126486503): thrombospondin-3 isoform X1 [K04659]
Creb3l4 (126486506): cyclic AMP-responsive element-binding protein 3-like protein 4 isoform X1 [K09048]
Ntrk1 (126486514): high affinity nerve growth factor receptor [K03176; EC 2.7.10.1]
126486539: ephrin-A4 isoform X1 [K05462]
126486554: translation initiation factor 4B [K03258]
Hsp90ab1 (126486871): heat shock protein HSP 90-beta [K04079]
Rps6kb1 (126486986): ribosomal protein S6 kinase beta-1 isoform X1 [K04688; EC 2.7.11.1]
Il2rg (126487061): cytokine receptor common subunit gamma isoform X1 [K05070]
Phlpp1 (126487095): PH domain leucine-rich repeat-containing protein phosphatase 1 [K16340; EC 3.1.3.16]
Bcl2 (126487103): apoptosis regulator Bcl-2 [K02161]
126487356: guanine nucleotide-binding protein G(I)/G(S)/G(O) subunit gamma-5 [K04542]
Atf2 (126487367): cyclic AMP-dependent transcription factor ATF-2 isoform X1 [K04450]
Itgb3 (126487550): integrin beta-3 isoform X1 [K06493]
Foxo3 (126487590): forkhead box protein O3 [K09408]
Itga4 (126487664): integrin alpha 4 [K06483]
Itgav (126487714): integrin alpha-V isoform X1 [K06487]
Pkn1 (126487730): serine/threonine-protein kinase N1 [K06071; EC 2.7.11.13]
Itgb8 (126487815): integrin beta 8 [K06591]
Fgf21 (126488123): fibroblast growth factor 21 [K22429]
Ntf4 (126488140): neurotrophin-4 [K12457]
Gys1 (126488141): LOW QUALITY PROTEIN: glycogen [starch] synthase, muscle [K00693; EC 2.4.1.11]
Flt3lg (126488166): fms-related tyrosine kinase 3 ligand isoform X1 [K05454]
Cd19 (126488248): B-lymphocyte antigen CD19 [K06465]
Eif4e (126488349): translation initiation factor 4E [K03259]
Tnc (126488361): tenascin [K06252]
Ppp2r2a (126488391): serine/threonine-protein phosphatase 2A regulatory subunit B [K04354]
126488447: translation initiation factor 4B [K03258]
G6pc2 (126488450): glucose-6-phosphatase 2 [K01084; EC 3.1.3.9]
Ccnd2 (126488490): G1/S-specific cyclin-D2 [K10151]
Fgf23 (126488494): fibroblast growth factor 23 [K22428]
Ntf3 (126488508): neurotrophin-3 isoform X1 [K04356]
Fgf6 (126488515): fibroblast growth factor 6 [K04358]
Itgb1 (126488541): integrin beta-1 [K05719]
Lamb1 (126488652): laminin, beta 1 [K05636]
Pik3cg (126488669): phosphatidylinositol 4,5-bisphosphate 3-kinase catalytic subunit gamma isoform [K21289; EC 2.7.1.153]
Nr4a1 (126488791): nuclear receptor subfamily 4 group A member 1 [K04465]
Ccnd3 (126488908): G1/S-specific cyclin-D3 [K10152]
Vegfa (126488914): vascular endothelial growth factor A isoform X1 [K05448]
Ppp2r5d (126488915): serine/threonine-protein phosphatase 2A regulatory subunit B' [K11584]
Itga6 (126489011): integrin alpha 6 [K06485]
Mapk1 (126489023): mitogen-activated protein kinase 1 [K04371; EC 2.7.11.24]
Eif4e2 (126489094): translation initiation factor 4E [K03259]
Cdkn1b (126489198): cyclin-dependent kinase inhibitor 1B [K06624]
Fgf22 (126489247): fibroblast growth factor 22 [K04358]
Map2k2 (126489299): dual specificity mitogen-activated protein kinase kinase 2 isoform X1 [K04369; EC 2.7.12.2]
Creb3l3 (126489302): cyclic AMP-responsive element-binding protein 3-like protein 3 [K09048]
Itgb6 (126489334): integrin beta 6 [K06589]
Gng7 (126489349): guanine nucleotide-binding protein G(I)/G(S)/G(O) subunit gamma-7 [K04543]
Efna2 (126489356): ephrin-A2 [K05462]
Stk11 (126489360): serine/threonine-protein kinase STK11 isoform X1 [K07298; EC 2.7.11.1]
Rheb (126489429): Ras homolog enriched in brain [K07208]
Nos3 (126489431): nitric oxide synthase, endothelial [K13242; EC 1.14.13.39]
Col1a2 (126489505): collagen type I alpha [K06236]
Col4a5 (126489633): collagen type IV alpha [K06237]
Col4a6 (126489658): collagen type IV alpha [K06237]
126489684: guanine nucleotide-binding protein G(I)/G(S)/G(O) subunit gamma-5 [K04542]
Creb3l1 (126489793): cyclic AMP-responsive element-binding protein 3-like protein 1 isoform X1 [K09048]
Rac1 (126489822): ras-related C3 botulinum toxin substrate 1 isoform X1 [K04392]
126489890: guanine nucleotide-binding protein G(I)/G(S)/G(O) subunit gamma-5 [K04542]
Ccne1 (126489924): G1/S-specific cyclin-E1 [K06626]
Them4 (126489951): acyl-coenzyme A thioesterase THEM4 [K16339; EC 3.1.2.2]
Mcl1 (126489969): myeloid leukemia cell differntiation protein MCL-1 [K02539]
Itga10 (126490089): integrin alpha 10 [K06586]
Mtcp1 (126490215): mature T-cell proliferation-1 type B1 [K16837]
Ikbkg (126490256): inhibitor of nuclear factor kappa-B kinase subunit gamma [K07210]
Nrtn (126490359): neurturin [K25414]
Pspn (126490372): persephin [K25416]
Bdnf (126490405): brain-derived neurotrophic factor [K04355]
Cdc37 (126490549): cell division cycle protein 37 [K09554]
Epor (126490575): erythropoietin receptor isoform X1 [K05079]
Pck2 (126490883): phosphoenolpyruvate carboxykinase [GTP], mitochondrial isoform X1 [K01596; EC 4.1.1.32]
Il6 (126491159): interleukin-6 [K05405]
Itga5 (126491193): integrin alpha 5 [K06484]
Gng2 (126491401): guanine nucleotide-binding protein G(I)/G(S)/G(O) subunit gamma-2 [K07826]
Insr (126491593): insulin receptor isoform X1 [K04527; EC 2.7.10.1]
Gnb5 (126491703): guanine nucleotide-binding protein subunit beta-5 [K04539]
Pik3r2 (126491758): phosphatidylinositol 3-kinase regulatory subunit beta [K02649]
Comp (126491810): cartilage oligomeric matrix protein isoform X1 [K04659]
Jak3 (126491823): tyrosine-protein kinase JAK3 isoform X1 [K11218; EC 2.7.10.2]
Csf1 (126491876): macrophage colony-stimulating factor 1 isoform X1 [K05453]
Cdk2 (126492001): cyclin-dependent kinase 2 isoform X1 [K02206; EC 2.7.11.22]
Itga7 (126492004): integrin alpha 7 [K06583]
Erbb3 (126492018): receptor tyrosine-protein kinase erbB-3 isoform X1 [K05084; EC 2.7.10.1]
Vtn (126492385): vitronectin [K06251]
Ywhae (126492421): 14-3-3 protein epsilon [K06630]
Lpar4 (126492509): lysophosphatidic acid receptor 4 [K04275]
Akt2 (126492538): RAC-beta serine/threonine-protein kinase [K04456; EC 2.7.11.1]
Ywhag (126492728): 14-3-3 protein gamma/eta [K16198]
Col2a1 (126492844): collagen type II alpha [K19719]
Cdk6 (126493144): cyclin-dependent kinase 6 isoform X1 [K02091; EC 2.7.11.22]
Gnb1 (126493216): guanine nucleotide-binding protein G(I)/G(S)/G(T) subunit beta-1 [K04536]
Pdgfd (126493287): platelet-derived growth factor D [K05450]
Gng12 (126493349): guanine nucleotide-binding protein G(I)/G(S)/G(O) subunit gamma-12 [K04347]
Fgf16 (126493460): fibroblast growth factor 16 [K04358]
Gng11 (126493569): guanine nucleotide-binding protein G(I)/G(S)/G(O) subunit gamma-11 [K04546]
Gngt1 (126493570): guanine nucleotide-binding protein G(T) subunit gamma-T1 [K04548]
Eif4b (126493600): translation initiation factor 4B [K03258]
Itgb7 (126493610): integrin beta 7 [K06590]
Gnb2 (126493984): guanine nucleotide-binding protein G(I)/G(S)/G(T) subunit beta-2 [K04537]
Epo (126494007): erythropoietin [K05437]
Pik3r3 (126494148): phosphatidylinositol 3-kinase regulatory subunit gamma [K02649]
Lpar2 (126494363): lysophosphatidic acid receptor 2 [K04291]
126494768: serine/threonine-protein phosphatase 2A regulatory subunit A [K03456]
Gng8 (126494797): guanine nucleotide-binding protein G(I)/G(S)/G(O) subunit gamma-8 [K04544]
126494804: eukaryotic translation initiation factor 4E binding protein 1 [K07205]
Tnxb (126495189): tenascin [K06252]
Atf6b (126495200): cyclic AMP-dependent transcription factor ATF-6 beta [K09049]
Fgf7 (126495432): fibroblast growth factor 7 [K04358]
Il3ra (126495531): interleukin-3 receptor subunit alpha isoform X1 [K04737]
126495878: fibroblast growth factor 4 [K04358]
Thbs1 (126496529): thrombospondin-1 [K16857]
Mlst8 (126496650): target of rapamycin complex subunit LST8 [K08266]
Bcl2l11 (126496703): Bcl-2-like protein 11 [K16341]
Col9a1 (126496959): collagen type IX alpha [K08131]
Tnr (126497212): tenascin [K06252]
Gys2 (126497310): glycogen [starch] synthase, liver [K00693; EC 2.4.1.11]
Lamc1 (126497358): laminin, gamma 1 [K05635]
Lamc2 (126497360): laminin, gamma 2 [K06246]
Tnn (126497412): tenascin [K06252]
Kitlg (126497457): kit ligand isoform X1 [K05461]
Thbs2 (126497828): thrombospondin-2 [K04659]
Jak1 (126497894): tyrosine-protein kinase JAK1 [K11217; EC 2.7.10.2]
Tek (126497972): angiopoietin-1 receptor isoform X1 [K05121; EC 2.7.10.1]
Prkaa2 (126498016): 5'-AMP-activated protein kinase catalytic subunit alpha-2 isoform X1 [K07198; EC 2.7.11.31]
Igf2 (126498128): insulin-like growth factor II isoform X1 [K13769]
Ins (126498130): insulin [K04526]
Fgf4 (126498180): fibroblast growth factor 4 [K04358]
Ppp2r5b (126498239): serine/threonine-protein phosphatase 2A regulatory subunit B' [K11584]
Ppp2r2d (126498301): serine/threonine-protein phosphatase 2A regulatory subunit B [K04354]
Vegfb (126498344): vascular endothelial growth factor B isoform X1 [K16858]
Bad (126498361): Bcl-2-antagonist of cell death [K02158]
Ccnd1 (126498427): G1/S-specific cyclin-D1 [K04503]
Col4a2 (126498449): collagen type IV alpha [K06237]
Col4a1 (126498451): collagen type IV alpha [K06237]
Chrm1 (126498481): muscarinic acetylcholine receptor M1 [K04129]
Gng3 (126498502): guanine nucleotide-binding protein G(I)/G(S)/G(O) subunit gamma-3 [K04540]
Fgf18 (126498511): fibroblast growth factor 18 isoform X1 [K04358]
Rps6kb2 (126498514): ribosomal protein S6 kinase beta-2 isoform X1 [K04688; EC 2.7.11.1]
Rela (126498562): transcription factor p65 isoform X1 [K04735]
Angpt2 (126498567): angiopoietin-2 [K05466]
Tsc2 (126498654): tuberous sclerosis 2 [K07207]
Fgf3 (126498758): fibroblast growth factor 3 [K04358]
Hras (126498807): GTPase HRas [K02833]
Fgf19 (126498894): fibroblast growth factor 19 [K22603]
Lama4 (126499033): laminin, alpha 4 [K06241]
Lama2 (126499054): laminin, alpha 1/2 [K05637]
Ppp2r3b (126499103): serine/threonine-protein phosphatase 2A regulatory subunit B'' [K11583]
Pik3ca (126499173): phosphatidylinositol 4,5-bisphosphate 3-kinase catalytic subunit alpha isoform [K00922; EC 2.7.1.153]
Fgf2 (126499184): fibroblast growth factor 2 [K18497]
126499229: guanine nucleotide-binding protein G(I)/G(S)/G(O) subunit gamma-5 [K04542]
Gnb4 (126499250): guanine nucleotide-binding protein subunit beta-4 [K04538]
Il2 (126499332): interleukin-2 [K05429]
Col6a2 (126499366): collagen type VI alpha [K06238]
Ppp2r3c (126499586): serine/threonine-protein phosphatase 2A regulatory subunit B'' [K11583]
Osmr (126499660): oncostatin-M-specific receptor subunit beta [K05057]
Prkaa1 (126499666): 5'-AMP-activated protein kinase catalytic subunit alpha-1 isoform X1 [K07198; EC 2.7.11.31]
Prlr (126499691): prolactin receptor isoform X1 [K05081]
Ghr (126499710): growth hormone receptor isoform X1 [K05080]
Gdnf (126499715): glial cell line-derived neurotrophic factor [K05452]
Il7r (126499758): interleukin-7 receptor subunit alpha isoform X1 [K05072]
Lamb2 (126499875): laminin, beta 2 [K06243]
Col6a6 (126499887): collagen type VI alpha [K06238]
Col6a5 (126499891): collagen type VI alpha [K06238]
126499892: collagen type VI alpha [K06238]
Ppp2r3a (126499896): serine/threonine-protein phosphatase 2A regulatory subunit B'' [K11583]
Pik3cb (126499912): phosphatidylinositol 4,5-bisphosphate 3-kinase catalytic subunit beta isoform isoform X1 [K00922; EC 2.7.1.153]
Reln (126500075): reelin [K06249; EC 3.4.21.-]
Hgf (126500116): hepatocyte growth factor isoform X1 [K05460]
Magi2 (126500123): atrophin-1 interacting protein 1 [K05629]
Ddit4 (126500332): DNA-damage-inducible transcript 4 [K08270]
Rptor (126500392): regulatory-associated protein of mTOR isoform X1 [K07204]
Grb2 (126500407): growth factor receptor-bound protein 2 [K04364]
Itgb4 (126500412): integrin beta 4 [K06525]
Osm (126500689): oncostatin-M [K05418]
Ppp2r2c (126500734): serine/threonine-protein phosphatase 2A regulatory subunit B [K04354]
Col6a1 (126500754): collagen type VI alpha [K06238]
Ywhah (126500863): 14-3-3 protein gamma/eta [K16198]
Fgfr3 (126500888): fibroblast growth factor receptor 3 isoform X1 [K05094; EC 2.7.10.1]
Egfr (126500934): epidermal growth factor receptor isoform X1 [K04361; EC 2.7.10.1]
126500949: 14-3-3 protein beta/theta/zeta [K16197]
Itga9 (126501107): integrin alpha 9 [K06585]
Ywhaq (126501311): 14-3-3 protein beta/theta/zeta [K16197]
Sgk3 (126501390): serine/threonine-protein kinase Sgk3 isoform X1 [K13304; EC 2.7.11.1]
126501649: prolactin-5A1-like [K05439]
Gng4 (126501666): guanine nucleotide-binding protein G(I)/G(S)/G(O) subunit gamma-4 [K04541]
126501733: prolactin-like [K05439]
126501734: prolactin-6A1-like isoform X1 [K05439]
Prl (126501878): prolactin isoform X1 [K05439]
Cdkn1a (126502125): cyclin-dependent kinase inhibitor 1A [K06625]
Akt3 (126502126): RAC-gamma serine/threonine-protein kinase isoform X1 [K04456; EC 2.7.11.1]
Il4r (126502313): interleukin-4 receptor subunit alpha isoform X1 [K05071]
Nfkb1 (126502367): nuclear factor NF-kappa-B p105 subunit [K02580]
Phlpp2 (126502484): PH domain leucine-rich repeat-containing protein phosphatase 2 [K16340; EC 3.1.3.16]
Rbl2 (126502722): retinoblastoma-like protein 2 [K16332]
Fgfr4 (126502783): fibroblast growth factor receptor 4 isoform X1 [K05095; EC 2.7.10.1]
Ntrk2 (126502815): BDNF/NT-3 growth factors receptor isoform X1 [K04360; EC 2.7.10.1]
Syk (126502853): tyrosine-protein kinase SYK isoform X1 [K05855; EC 2.7.10.2]
Eif4e1b (126502870): translation initiation factor 4E [K03259]
Ptk2 (126503359): focal adhesion kinase 1 isoform X1 [K05725; EC 2.7.10.2]
126503473: translation initiation factor 4E [K03259]
Myc (126503554): myc proto-oncogene protein [K04377]
Hsp90b1 (126503721): endoplasmin [K09487]
Igf1 (126503857): insulin-like growth factor I isoform X1 [K05459]
126503888: serine/threonine-protein phosphatase 2A regulatory subunit B [K04354]
Met (126503908): hepatocyte growth factor receptor [K05099; EC 2.7.10.1]
Chuk (126504083): inhibitor of nuclear factor kappa-B kinase subunit alpha [K04467; EC 2.7.11.10]
Ikbkb (126504411): inhibitor of nuclear factor kappa-B kinase subunit beta [K07209; EC 2.7.11.10]
Ppp2cb (126504430): serine/threonine-protein phosphatase 2A catalytic subunit beta isoform [K04382; EC 3.1.3.16]
Fgfr1 (126504434): LOW QUALITY PROTEIN: fibroblast growth factor receptor 1 [K04362; EC 2.7.10.1]
Eif4ebp1 (126504454): eukaryotic translation initiation factor 4E binding protein 1 [K07205]
Pik3ap1 (126504706): phosphoinositide 3-kinase adapter protein 1 [K12230]
Vegfc (126504796): vascular endothelial growth factor C [K05449]
Fgf20 (126504839): fibroblast growth factor 20 [K04358]
Creb3l2 (126505257): cyclic AMP-responsive element-binding protein 3-like protein 2 isoform X1 [K09048]
Chrm2 (126505258): muscarinic acetylcholine receptor M2 [K04130]
Ppp2r5a (126505320): serine/threonine-protein phosphatase 2A regulatory subunit B' [K11584]
Lamb3 (126505403): laminin, beta 3 [K06244]
Fgf8 (126505447): fibroblast growth factor 8 isoform X1 [K04358]
Ret (126505488): proto-oncogene tyrosine-protein kinase receptor Ret isoform X1 [K05126; EC 2.7.10.1]
126505515: guanine nucleotide-binding protein G(I)/G(S)/G(O) subunit gamma-5 [K04542]
Raf1 (126505550): RAF proto-oncogene serine/threonine-protein kinase isoform X1 [K04366; EC 2.7.11.1]
Gsk3b (126505874): glycogen synthase kinase-3 beta [K03083; EC 2.7.11.26]
Igf1r (126505922): insulin-like growth factor 1 receptor [K05087; EC 2.7.10.1]
Pdgfra (126506425): platelet-derived growth factor receptor alpha [K04363; EC 2.7.10.1]
Kdr (126506434): vascular endothelial growth factor receptor 2 [K05098; EC 2.7.10.1]
Areg (126506442): amphiregulin [K09782]
Fgf5 (126506479): fibroblast growth factor 5 isoform X1 [K04358]
Kit (126506503): mast/stem cell growth factor receptor Kit isoform X1 [K05091; EC 2.7.10.1]
Ereg (126506595): proepiregulin [K09784]
Il2ra (126506730): interleukin-2 receptor subunit alpha [K05068]
Itga8 (126506755): integrin alpha 8 [K06584]
Bcl2l1 (126506891): Bcl-2-like 1 (apoptosis regulator Bcl-X) [K04570]
Sgk2 (126506936): serine/threonine-protein kinase Sgk2 isoform X1 [K13303; EC 2.7.11.1]
Ywhab (126506985): 14-3-3 protein beta/theta/zeta [K16197]
Angpt4 (126507122): angiopoietin-4 [K05467]
Csf3r (126507300): granulocyte colony-stimulating factor receptor isoform X1 [K05061]
Map2k1 (126507499): dual specificity mitogen-activated protein kinase kinase 1 isoform X1 [K04368; EC 2.7.12.2]
Itga11 (126507509): integrin alpha 11 [K06587]
126507651: guanine nucleotide-binding protein G(I)/G(S)/G(O) subunit gamma-2 [K07826]
Fgf9 (126507679): fibroblast growth factor 9 [K04358]
Fgf10 (126507935): fibroblast growth factor 10 [K04358]
Tlr4 (126507954): toll-like receptor 4 [K10160]
Itga1 (126507956): integrin alpha 1 [K06480]
Itga2 (126507958): integrin alpha 2 [K06481]
Pck1 (126508028): phosphoenolpyruvate carboxykinase, cytosolic [GTP] [K01596; EC 4.1.1.32]
Col9a3 (126508064): collagen type IX alpha [K08131]
Lama5 (126508096): laminin, alpha 3/5 [K06240]
Mtor (126508140): serine/threonine-protein kinase mTOR [K07203; EC 2.7.11.1]
Pik3cd (126508229): phosphatidylinositol 4,5-bisphosphate 3-kinase catalytic subunit delta isoform isoform X1 [K00922; EC 2.7.1.153]
Efna5 (126508304): ephrin-A5 isoform X1 [K05462]
Ppp2r5e (126508396): serine/threonine-protein phosphatase 2A regulatory subunit B' [K11584]
Sos2 (126508440): son of sevenless [K03099]
F2r (126508543): coagulation factor II (thrombin) receptor [K03914]
Thbs4 (126508580): thrombospondin-4 [K04659]
126508708: translation initiation factor 4E [K03259]
Erbb4 (126508767): LOW QUALITY PROTEIN: receptor tyrosine-protein kinase erbB-4 [K05085; EC 2.7.10.1]
Creb1 (126508777): cyclic AMP-responsive element-binding protein 1 isoform X1 [K05870]
Fn1 (126508782): fibronectin [K05717]
Epha2 (126508865): ephrin type-A receptor 2 [K05103; EC 2.7.10.1]
Ppp2r5c (126509046): serine/threonine-protein phosphatase 2A regulatory subunit B' [K11584]
Akt1 (126509082): RAC-alpha serine/threonine-protein kinase [K04456; EC 2.7.11.1]
Hsp90aa1 (126509085): heat shock protein HSP 90-alpha [K04079]
Tcl1a (126509124): T-cell leukemia/lymphoma 1A [K10167]
Rxra (126509214): LOW QUALITY PROTEIN: retinoic acid receptor RXR-alpha [K08524]
Tsc1 (126509247): tuberous sclerosis 1 [K07206]
Egf (126509286): LOW QUALITY PROTEIN: pro-epidermal growth factor [K04357]
Pkn3 (126509360): serine/threonine-protein kinase N3 [K23692; EC 2.7.11.13]
Lamc3 (126509447): laminin, gamma 3 [K06247]
Casp9 (126509557): caspase-9 [K04399; EC 3.4.22.62]
Creb5 (126509567): cyclic AMP-responsive element-binding protein 5 isoform X1 [K09047]
Ibsp (126509731): integrin binding sialoprotein [K06253]
Spp1 (126509745): secreted phosphoprotein 1 [K06250]
Creb3 (126509830): cyclic AMP-responsive element-binding protein 3 [K09048]
Ppp2r1b (126510088): serine/threonine-protein phosphatase 2A regulatory subunit A [K03456]
Brca1 (126510109): breast cancer type 1 susceptibility protein isoform X1 [K10605; EC 2.3.2.27]
G6pc3 (126510126): glucose-6-phosphatase 3 [K01084; EC 3.1.3.9]
Col1a1 (126510326): collagen type I alpha [K06236]
G6pc1 (126510342): glucose-6-phosphatase catalytic subunit 1 [K01084; EC 3.1.3.9]
Csf3 (126510365): granulocyte colony-stimulating factor [K05423]
Itga3 (126510377): integrin alpha 3 [K06482]
Ngfr (126510451): tumor necrosis factor receptor superfamily member 16 [K02583]
Chad (126510500): chondroadherin [K06248]
Gngt2 (126510518): guanine nucleotide-binding protein G(I)/G(S)/G(O) subunit gamma-T2 [K04549]
Erbb2 (126510532): receptor tyrosine-protein kinase erbB-2 [K05083; EC 2.7.10.1]
Itga2b (126510551): integrin alpha 2B [K06476]
Rps6 (126510700): small subunit ribosomal protein S6e [K02991]
126510709: interferon alpha-12-like [K05414]
126510710: interferon alpha-12-like [K05414]
126510711: interferon alpha-12-like [K05414]
126510712: interferon alpha-12-like [K05414]
126510718: interferon alpha-12-like [K05414]
126510725: interferon alpha-1-like [K05414]
126510729: interferon alpha-1-like [K05414]
126510739: interferon alpha-12-like [K05414]
126510740: interferon alpha-12-like [K05414]
Ifnb1 (126510741): interferon beta [K05415]
Ngf (126510837): beta-nerve growth factor [K02582]
Nras (126510868): GTPase NRas [K07828]
Il4 (126510971): interleukin-4 [K05430]
Ppp2ca (126510980): serine/threonine-protein phosphatase 2A catalytic subunit alpha isoform [K04382; EC 3.1.3.16]
Csf1r (126511027): macrophage colony-stimulating factor 1 receptor isoform X1 [K05090; EC 2.7.10.1]
Pdgfrb (126511093): platelet-derived growth factor receptor beta isoform X1 [K05089; EC 2.7.10.1]
Faslg (126511310): tumor necrosis factor ligand superfamily member 6 [K04389]
Flt4 (126511400): vascular endothelial growth factor receptor 3 [K05097; EC 2.7.10.1]
Pdgfc (126511557): platelet-derived growth factor C [K05450]
Tlr2 (126511616): toll-like receptor 2 [K10159]
Jak2 (126511730): tyrosine-protein kinase JAK2 [K04447; EC 2.7.10.2]
Myb (126511949): transcriptional activator Myb [K09420]
126511965: serine/threonine-protein kinase Sgk1 isoform X1 [K13302; EC 2.7.11.1]
Itgb5 (126512191): integrin beta-5 isoform X1 [K06588]
126512304: small subunit ribosomal protein S6e [K02991]
Gng5 (126512384): guanine nucleotide-binding protein G(I)/G(S)/G(O) subunit gamma-5 [K04542]
Pkn2 (126512423): serine/threonine-protein kinase N2 [K23691; EC 2.7.11.13]
Lpar3 (126512433): lysophosphatidic acid receptor 3 [K04294]
Magi1 (126512509): atrophin-1 interacting protein 3 (BAI1-associated protein 1) [K05631]
Pik3r1 (126512534): phosphatidylinositol 3-kinase regulatory subunit alpha isoform X1 [K02649]
Vegfd (126512703): vascular endothelial growth factor D isoform X1 [K05449]
Lama3 (126512772): laminin, alpha 3/5 [K06240]
Col4a3 (126512942): collagen type IV alpha [K06237]
Irs1 (126512943): insulin receptor substrate 1 [K16172]
Col4a4 (126512972): collagen type IV alpha [K06237]
Gng13 (126512992): guanine nucleotide-binding protein G(I)/G(S)/G(O) subunit gamma-13 [K04547]
Col9a2 (126513123): collagen type IX alpha [K08131]
Artn (126513148): artemin isoform X1 [K25415]
Fgf1 (126513226): fibroblast growth factor 1 isoform X1 [K18496]
126513287: neurturin-like [K25414]
Ywhaz (126513294): 14-3-3 protein beta/theta/zeta [K16197]
Il7 (126513375): interleukin-7 isoform X1 [K05431]
Flt1 (126513474): vascular endothelial growth factor receptor 1 isoform X1 [K05096; EC 2.7.10.1]
Flt3 (126513533): receptor-type tyrosine-protein kinase FLT3 [K05092; EC 2.7.10.1]
Tp53 (126513928): cellular tumor antigen p53 isoform X1 [K04451]
Pik3r5 (126514078): phosphoinositide 3-kinase regulatory subunit 5 isoform X1 [K21290]
Pik3r6 (126514142): phosphoinositide 3-kinase regulatory subunit 6 [K21290]
Col6a3 (126514251): collagen type VI alpha [K06238]
Pdpk1 (126514348): 3-phosphoinositide-dependent protein kinase 1 isoform X1 [K06276; EC 2.7.11.1]
Pdgfa (126514366): platelet-derived growth factor subunit A isoform X1 [K04359]
Angpt1 (126514397): angiopoietin-1 isoform X1 [K05465]
Ppp2r2b (126514495): serine/threonine-protein phosphatase 2A regulatory subunit B [K04354]
Sos1 (126514526): son of sevenless [K03099]
Cdk4 (126514774): cyclin-dependent kinase 4 [K02089; EC 2.7.11.22]
126514804: neurotrophin-3 [K04356]
Vwf (126514861): von Willebrand factor [K03900]
Gnb3 (126514867): guanine nucleotide-binding protein G(I)/G(S)/G(T) subunit beta-3 [K07825]
Lpar5 (126514917): lysophosphatidic acid receptor 5 [K08390]
Prkca (126514970): protein kinase C alpha type [K02677; EC 2.7.11.13]
Gh1 (126514988): somatotropin [K05438]
Pgf (126515159): placenta growth factor isoform X1 [K16859]
Kras (126515221): GTPase KRas isoform X1 [K07827]
Gng10 (126515228): guanine nucleotide-binding protein G(I)/G(S)/G(O) subunit gamma-10 [K04545]
Ifnar2 (126515274): interferon alpha/beta receptor 2 isoform X1 [K05131]
Ifnar1 (126515275): interferon alpha/beta receptor 1 isoform X1 [K05130]
Tgfa (126515578): protransforming growth factor alpha [K08774]
126515642: guanine nucleotide-binding protein G(I)/G(S)/G(O) subunit gamma-2 [K07826]
Mdm2 (126515657): E3 ubiquitin-protein ligase Mdm2 isoform X1 [K06643; EC 2.3.2.27]
Atf4 (126515727): cyclic AMP-dependent transcription factor ATF-4 [K04374]
Pdgfb (126515738): platelet-derived growth factor subunit B isoform X1 [K17386]
Il2rb (126515825): interleukin-2 receptor subunit beta [K05069]
Fgfr2 (126515859): fibroblast growth factor receptor 2 isoform X1 [K05093; EC 2.7.10.1]
Lpar1 (126515928): lysophosphatidic acid receptor 1 [K04289]
Mapk3 (126515955): mitogen-activated protein kinase 3 [K04371; EC 2.7.11.24]
Ccne2 (126515997): G1/S-specific cyclin-E1 [K06626]
Lama1 (126516043): laminin, alpha 1/2 [K05637]
Crtc2 (126516089): CREB-regulated transcription coactivator 2 [K16333]
Il6r (126516136): interleukin-6 receptor subunit alpha [K05055]
Efna1 (126516149): ephrin-A1 isoform X1 [K05462]

## Compounds on the reference map, across all species
AMP; Nitric oxide; 1-Phosphatidyl-D-myo-inositol 4,5-bisphosphate; Phosphatidylinositol-3,4,5-trisphosphate

Name of this pathway: PI3K-Akt signaling pathway - Alexandromys fortis (reed vole)
KEGG pathway mfot04151
Class: Environmental Information Processing > Signal transduction

The phosphatidylinositol 3' -kinase(PI3K)-Akt signaling pathway is activated by many types of cellular stimuli or toxic insults and regulates fundamental cellular functions such as transcription, translation, proliferation, growth, and survival. The binding of growth factors to their receptor tyrosine kinase (RTK) or G protein-coupled receptors (GPCR) stimulates class Ia and Ib PI3K isoforms, respectively. PI3K catalyzes the production of phosphatidylinositol-3,4,5-triphosphate (PIP3) at the cell membrane. PIP3 in turn serves as a second messenger that helps to activate Akt. Once active, Akt can control key cellular processes by phosphorylating substrates involved in apoptosis, protein synthesis, metabolism, and cell cycle.

## Related pathways
Glycolysis / Gluconeogenesis; MAPK signaling pathway; ErbB signaling pathway; Chemokine signaling pathway; NF-kappa B signaling pathway; FoxO signaling pathway; Cell cycle; p53 signaling pathway; mTOR signaling pathway; Apoptosis; VEGF signaling pathway; Focal adhesion; Toll-like receptor signaling pathway; JAK-STAT signaling pathway; B cell receptor signaling pathway; Insulin signaling pathway
